Organism: Galdieria sulphuraria
Source: MapMan bin assignment (Mercator4 X4, Ensembl Plants 39)

Genes assigned to this bin (1):
- Gasu_47840 (replication factor C subunit 2/4)

MapMan bin: Cell cycle > interphase > DNA replication > elongation > DNA-tracking platform > PCNA sliding clamp loader complex > RFC2 component
Identifier: 13.2.2.3.4.2.2
Parent bin: Cell cycle > interphase > DNA replication > elongation > DNA-tracking platform > PCNA sliding clamp loader complex
